SCF(Skp2)-mediated degradation of p27/p21

Organism: Canis familiaris
Source: Reactome R-CFA-187577

Inferred computationally, by protein orthology, from the curated human pathway; names of forms and residue numbers follow that pathway's proteins.

Parent pathway: Cyclin E associated events during G1/S transition; Cyclin A:Cdk2-associated events at S phase entry

Evidence (PubMed): 10323868, 15130491, 11463388, 16262255, 10559918, 15014502, 11231585, 15029244, 10559916, 10375532, 12730199, 7624798, 10548110, 15558010, 11988738, 15014503, 14532004, 16600864

Steps in order:

Reaction 1: Cyclin E/A:Cdk2-mediated phosphorylation of p27/p21
Cyclin E/A:p-T160-CDK2:CDKN1A,CDKN1B + ATP → ADP + Cyclin E/A:p-T160-CDK2:p-S130-CDKN1A,p-T187-CDKN1B
Takes place in: nucleoplasm
Catalyst: Cyclin E/A:p-T160-CDK2:CDKN1A,CDKN1B, cyclin-dependent protein serine/threonine kinase activity (active unit: phospho-CDK2) (EC 2.7.11.22)
Where:
  Cyclin E/A:p-T160-CDK2:CDKN1A,CDKN1B = complex of p21,p27, CCNA:p-T160-CDK2,CCNE:p-T160-CDK2
  p21,p27 = any of CDKN1A, CDKN1B
  CCNA:p-T160-CDK2,CCNE:p-T160-CDK2 = any of CCNA:p-T160-CDK2, Cyclin E:p-T160-CDK2
  CCNA:p-T160-CDK2 = complex of CCNA, phospho-CDK2
  CCNA = any of CCNA1, CCNA2
  phospho-CDK2: with O-phospho-L-threonine at 160
  Cyclin E:p-T160-CDK2 = complex of phospho-CDK2, Cyclin E
  Cyclin E = any of CCNE1, CCNE2
  Cyclin E/A:p-T160-CDK2:p-S130-CDKN1A,p-T187-CDKN1B = complex of phospho-p27/p21, CCNA:p-T160-CDK2,CCNE:p-T160-CDK2
  phospho-p27/p21 = any of phospho-CDKN1B {O-phospho-L-threonine at 187}, phospho-CDKN1A {O-phospho-L-serine at 130}
Evidence (PubMed): 10323868, 15130491, 10559916, 10375532
Follows, from another pathway: Inactivation of Cyclin A:Cdk2 complexes by p27/p21 (in DNA Damage/Telomere Stress Induced Senescence); Inactivation of Cyclin E:Cdk2 complexes by p27/p21 (in DNA Damage/Telomere Stress Induced Senescence)
Followed by: step 2

Reaction 2: Binding of phospho-p27/p21:Cdk2:Cyclin E/A to the SCF(Skp2):Cks1 complex
CUL1:SKP1:SKP2:CKS1B + Cyclin E/A:p-T160-CDK2:p-S130-CDKN1A,p-T187-CDKN1B → Cyclin E/A:CDK2:p-S130-CDKN1A,p-T187-CDKN1B:CUL1:SKP1:SKP2:CKS1B
Takes place in: nucleoplasm
Where:
  CUL1:SKP1:SKP2:CKS1B = complex of CUL1:SKP1:SKP2, CKS1B
  CUL1:SKP1:SKP2 = complex of A0A8I3P1G9, CUL1, Ghost homologue of SKP2
  Cyclin E/A:CDK2:p-S130-CDKN1A,p-T187-CDKN1B:CUL1:SKP1:SKP2:CKS1B = complex of CUL1:SKP1:SKP2:CKS1B, Cyclin E/A:p-T160-CDK2:p-S130-CDKN1A,p-T187-CDKN1B
Evidence (PubMed): 16209941, 11231585, 15199159, 10375532
Followed by: step 3

Reaction 3: Ubiquitination of phospho-p27/p21
Cyclin E/A:CDK2:p-S130-CDKN1A,p-T187-CDKN1B:CUL1:SKP1:SKP2:CKS1B + 3 Ubiquitin → Cyclin E/A:CDK2:p-S130-CDKN1A,p-T187-CDKN1B:CUL1:SKP1:SKP2:CKS1B:3xubiquitin
Takes place in: nucleoplasm
Catalyst: Cyclin E/A:CDK2:p-S130-CDKN1A,p-T187-CDKN1B:CUL1:SKP1:SKP2:CKS1B, ubiquitin-protein transferase activity (active unit: CUL1:SKP1:SKP2:CKS1B) (EC 6.3.2.19)
Where:
  Ubiquitin = any of RPS27A(1-76) homologue A0A8I3NUE4, UBA52(1-76) homologue A0A8I3PFZ3, RPS27A(1-76), UBA52(1-76)
  Cyclin E/A:CDK2:p-S130-CDKN1A,p-T187-CDKN1B:CUL1:SKP1:SKP2:CKS1B:3xubiquitin = complex of Cyclin E/A:CDK2:p-S130-CDKN1A,p-T187-CDKN1B:CUL1:SKP1:SKP2:CKS1B, 3 Ubiquitin
Evidence (PubMed): 11231585
Followed by: step 4

Reaction 4: Degradation of ubiquitinated p27/p21 by the 26S proteasome
Cyclin E/A:CDK2:p-S130-CDKN1A,p-T187-CDKN1B:CUL1:SKP1:SKP2:CKS1B:3xubiquitin → CUL1:SKP1:SKP2:CKS1B + CCNA:p-T160-CDK2,CCNE:p-T160-CDK2 + 3 Ubiquitin
Takes place in: nucleoplasm
Catalyst: 26S proteasome, endopeptidase activity
Where:
  26S proteasome = complex of 19S regulatory particle, 20S core particle
  19S regulatory particle = complex of 19S RP base, 19S RP lid
  19S RP base = complex of PSMD1, PSMC4:PSMC5, ADRM1, PSMC3:PSMC6, PSMC2:PSMC1:PSMD2
  PSMC4:PSMC5 = complex of PSMC4, PSMC5
  PSMC3:PSMC6 = complex of PSMC3, PSMC6
  PSMC2:PSMC1:PSMD2 = complex of PSMC2:PSMC1, PSMD2
  PSMC2:PSMC1 = complex of Homologues of PSMC1, PSMC2
  Homologues of PSMC1 = any of PSMC1, A0A8I3P6M7
  19S RP lid = complex of 19S RP lid particle 2, PSMD8
  19S RP lid particle 2 = complex of 19S RP Lid Module 1, 19S RP lid particle 3
  19S RP Lid Module 1 = complex of PSMD11, PSMD7:PSMD12:PSMD13:PSMD14
  PSMD7:PSMD12:PSMD13:PSMD14 = complex of PSMD13, PSMD7, Ghost homologue of PSMD14, PSMD12
  19S RP lid particle 3 = complex of Ghost homologue of SEM1, PSMD6, PSMD3
  20S core particle = complex of 2 20S CP outer ring, 2 20S CP inner ring
  20S CP outer ring = complex of PSMA2, PSMA4, PSMA1, PSMA7, Homologues of PSMA6, PSMA3, PSMA5
  Homologues of PSMA6 = any of PSMA6 (LOC100686569), A0A8I3PJW0
  20S CP inner ring = complex of PSMB3, PSMB5(60-263), PSMB6(35-239), PSMB7(44-277), PSMB1(29-241), PSMB2, Ghost homologue of PSMB4
Evidence (PubMed): 10559916, 10375532

Members (45): A0A8I3NUE4, A0A8I3P1G9, A0A8I3P6M7, A0A8I3PFZ3, A0A8I3PJW0, ADRM1, CCNA1, CCNA2, CCNE1, CCNE2, CDK2, CDKN1A, CDKN1B, CKS1B, CUL1, LOC100686569, PSMA1, PSMA2, PSMA3, PSMA4, PSMA5, PSMA7, PSMB1, PSMB2, PSMB3, PSMB5, PSMB6, PSMB7, PSMC1, PSMC2, PSMC3, PSMC4, PSMC5, PSMC6, PSMD1, PSMD11, PSMD12, PSMD13, PSMD2, PSMD3, PSMD6, PSMD7, PSMD8, RPS27A, UBA52